# Aminobenzoate degradation - Sphingomonas sanguinis
KEGG pathway ssag00627
Organism: Sphingomonas sanguinis (Prokaryotes > Bacteria > Alphaproteobacteria > Sphingomonas)
Genes are placed on KEGG's reference pathway by orthology. The organism may not use every step.
Class: Metabolism > Xenobiotics biodegradation and metabolism

## Reactions
  Benzoyl phosphate => Benzoate. Benzoyl phosphate + H2O <=> Benzoate + Orthophosphate (R01421, EC 3.6.1.7). Catalysed by acylphosphatase: KV697_12250.
  4-Hydroxybenzaldehyde => 4-Hydroxybenzoate. 4-Hydroxybenzaldehyde + NAD+ + H2O <=> 4-Hydroxybenzoate + NADH + H+ (R01293, EC 1.2.1.28). Catalysed by benzaldehyde dehydrogenase (NAD): KV697_00070.
  Parathion => Paraoxon. Parathion + [Reduced NADPH---hemoprotein reductase] + Oxygen <=> Paraoxon + [Oxidized NADPH---hemoprotein reductase] + Sulfur + H2O (R05259, EC 1.14.14.1). Catalysed by cytochrome P450 / NADPH-cytochrome P450 reductase: KV697_00540.
  Benzaldehyde => Benzoate. Benzaldehyde + NAD+ + H2O <=> Benzoate + NADH + H+ (R01419, EC 1.2.1.28). Catalysed by benzaldehyde dehydrogenase (NAD): KV697_00070.
  Crotonoyl-CoA => (S)-3-Hydroxybutanoyl-CoA. (S)-3-Hydroxybutanoyl-CoA <=> Crotonoyl-CoA + H2O (R03026, EC 4.2.1.17). Catalysed by enoyl-CoA hydratase: KV697_08215.
